Pathway: beta-Alanine metabolism - Sphingobium amiense
KEGG pathway sami00410
Organism: Sphingobium amiense (Prokaryotes > Bacteria > Alphaproteobacteria > Sphingobium)
Genes are placed on KEGG's reference pathway by orthology. The organism may not use every step.
Class: Metabolism > Metabolism of other amino acids

Reactions
* Propanoyl-CoA <=> Propenoyl-CoA. Electron-transferring flavoprotein + Propanoyl-CoA <=> Reduced electron-transferring flavoprotein + Propenoyl-CoA (R04432, EC 1.3.8.1). Catalysed by butyryl-CoA dehydrogenase: SAMIE_1033840, SAMIE_2000960.
* Propenoyl-CoA <=> 3-Hydroxypropionyl-CoA. 3-Hydroxypropionyl-CoA <=> Propenoyl-CoA + H2O (R03045, EC 4.2.1.17). Catalysed by enoyl-CoA hydratase: SAMIE_1029570; 3-hydroxyacyl-CoA dehydrogenase / enoyl-CoA hydratase / 3-hydroxybutyryl-CoA epimerase: SAMIE_1006320.
* 3-Oxopropanoate => Acetyl-CoA. 3-Oxopropanoate + CoA + NAD+ <=> Acetyl-CoA + CO2 + NADH + H+ (R00705, EC 1.2.1.18, 1.2.1.27). Catalysed by malonate-semialdehyde dehydrogenase (acetylating) / methylmalonate-semialdehyde dehydrogenase: SAMIE_1029910.
* 3-Oxopropanoate => Acetyl-CoA. 3-Oxopropanoate + CoA + NADP+ <=> Acetyl-CoA + CO2 + NADPH + H+ (R00706, EC 1.2.1.18). Catalysed by malonate-semialdehyde dehydrogenase (acetylating) / methylmalonate-semialdehyde dehydrogenase: SAMIE_1029910.
* beta-Alanine => Pantothenate. ATP + (R)-Pantoate + beta-Alanine <=> AMP + Diphosphate + Pantothenate (R02473, EC 6.3.2.1). Catalysed by pantoate--beta-alanine ligase: SAMIE_1028780.
* 3-Aminopropanal => beta-Alanine. 3-Aminopropanal + NAD+ + H2O <=> beta-Alanine + NADH + H+ (R00904, EC 1.2.1.3). Catalysed by aldehyde dehydrogenase (NAD+): SAMIE_1019030, SAMIE_1034750, hqdC (SAMIE_4000320).
* 4-Aminobutyraldehyde => 4-Aminobutanoate. 4-Aminobutyraldehyde + NAD+ + H2O <=> 4-Aminobutanoate + NADH + H+ (R02549, EC 1.2.1.3). Catalysed by aldehyde dehydrogenase (NAD+): SAMIE_1019030, SAMIE_1034750, hqdC.
